L-valine degradation in Glacieibacterium frigidum

Class: Amino-acid degradation. Proteins placed by automatic annotation (unreviewed entries).

Member: 3-hydroxyisobutyrate dehydrogenase (EC 1.1.1.31). Genes: mmsB (FMM06_09515, A0A552U6Y0)
  3-hydroxy-2-methylpropanoate + NAD(+) = 2-methyl-3-oxopropanoate + NADH + H(+) [RHEA:17681]
